Myo-inositol biosynthesis in Vigna unguiculata

Class: Polyol metabolism. Proteins placed by automatic annotation (unreviewed entries).

Sub-pathway: myo-inositol from D-glucose 6-phosphate
Step 1 of 2: inositol-3-phosphate synthase (EC 5.5.1.4). Genes: DEO72_LG2g5074 (A0A4D6L864), DEO72_LG6g3392 (A0A4D6MD20)
  D-glucose 6-phosphate = 1D-myo-inositol 3-phosphate [RHEA:10716]
Step 2 of 2: inositol-phosphate phosphatase (EC 3.1.3.25). Genes: DEO72_LG1g837 (A0A4D6KKT2), DEO72_LG2g112 (A0A4D6KZR7), DEO72_LG11g1141 (A0A4D6NK30)
  a myo-inositol phosphate + H2O = myo-inositol + phosphate [RHEA:24056]
